# Lysine biosynthesis - Novosphingobium olei
KEGG pathway nol00300
Organism: Novosphingobium olei (Prokaryotes > Bacteria > Alphaproteobacteria > Novosphingobium)
The steps and any description are KEGG's general ones. This genome's genes are matched to them by orthology.
Only part of this genome's gene assignments is listed here.
Class: Metabolism > Amino acid metabolism

Lysine biosynthesis, succinyl-DAP pathway, aspartate => lysine (module M00016, complete in this genome)
(1) L-Aspartate => 4-Phospho-L-aspartate. ATP + L-Aspartate <=> ADP + 4-Phospho-L-aspartate (R00480, EC 2.7.2.4). Catalysed by aspartate kinase: NSDW_37010.
(2) 4-Phospho-L-aspartate => L-Aspartate 4-semialdehyde. Reaction R02291.
(3) L-Aspartate 4-semialdehyde => (2S,4S)-4-Hydroxy-2,3,4,5-tetrahydrodipicolinate. L-Aspartate 4-semialdehyde + Pyruvate <=> (2S,4S)-4-Hydroxy-2,3,4,5-tetrahydrodipicolinate + H2O (R10147, EC 4.3.3.7). Catalysed by 4-hydroxy-tetrahydrodipicolinate synthase: dapA (NSDW_09850).
(4) (2S,4S)-4-Hydroxy-2,3,4,5-tetrahydrodipicolinate => 2,3,4,5-Tetrahydrodipicolinate. 2,3,4,5-Tetrahydrodipicolinate + NAD+ + H2O <=> (2S,4S)-4-Hydroxy-2,3,4,5-tetrahydrodipicolinate + NADH + H+ (R04198, EC 1.17.1.8). Catalysed by 4-hydroxy-tetrahydrodipicolinate reductase: dapB (NSDW_32430). Alternatively: 2,3,4,5-Tetrahydrodipicolinate + NADP+ + H2O <=> (2S,4S)-4-Hydroxy-2,3,4,5-tetrahydrodipicolinate + NADPH + H+ (R04199, EC 1.17.1.8). Catalysed by 4-hydroxy-tetrahydrodipicolinate reductase: dapB.
(5) 2,3,4,5-Tetrahydrodipicolinate => N-Succinyl-2-L-amino-6-oxoheptanedioate. Succinyl-CoA + 2,3,4,5-Tetrahydrodipicolinate + H2O <=> CoA + N-Succinyl-2-L-amino-6-oxoheptanedioate (R04365, EC 2.3.1.117). Catalysed by 2,3,4,5-tetrahydropyridine-2,6-dicarboxylate N-succinyltransferase: dapD (NSDW_13730).
(6) N-Succinyl-2-L-amino-6-oxoheptanedioate <=> N-Succinyl-LL-2,6-diaminoheptanedioate. Reaction R04475.
(7) N-Succinyl-LL-2,6-diaminoheptanedioate => LL-2,6-Diaminoheptanedioate. N-Succinyl-LL-2,6-diaminoheptanedioate + H2O <=> Succinate + LL-2,6-Diaminoheptanedioate (R02734, EC 3.5.1.18). Catalysed by succinyl-diaminopimelate desuccinylase: dapE (NSDW_03510).
(8) LL-2,6-Diaminoheptanedioate <=> meso-2,6-Diaminoheptanedioate (R02735, EC 5.1.1.7). Catalysed by diaminopimelate epimerase: dapF (NSDW_24410).
(9) meso-2,6-Diaminoheptanedioate => L-Lysine. meso-2,6-Diaminoheptanedioate <=> L-Lysine + CO2 (R00451, EC 4.1.1.20). Catalysed by diaminopimelate decarboxylase: NSDW_20490.

Further reactions
* UDP-N-acetylmuramoyl-L-alanyl-gamma-D-glutamyl-meso-2,6-diaminopimelate => UDP-N-acetylmuramoyl-L-alanyl-D-glutamyl-6-carboxy-L-lysyl-D-alanyl-D-alanine. ATP + UDP-N-acetylmuramoyl-L-alanyl-gamma-D-glutamyl-meso-2,6-diaminopimelate + D-Alanyl-D-alanine <=> ADP + Orthophosphate + UDP-N-acetylmuramoyl-L-alanyl-D-glutamyl-6-carboxy-L-lysyl-D-alanyl-D-alanine (R04617, EC 6.3.2.10). Catalysed by UDP-N-acetylmuramoyl-tripeptide--D-alanyl-D-alanine ligase: murF (NSDW_27360).
* L-Homoserine <=> L-Aspartate 4-semialdehyde. L-Homoserine + NAD+ <=> L-Aspartate 4-semialdehyde + NADH + H+ (R01773, EC 1.1.1.3). Catalysed by homoserine dehydrogenase: NSDW_33930.
* L-Homoserine <=> L-Aspartate 4-semialdehyde. L-Homoserine + NADP+ <=> L-Aspartate 4-semialdehyde + NADPH + H+ (R01775, EC 1.1.1.3). Catalysed by homoserine dehydrogenase: NSDW_33930.

Modules complete in this genome
* Lysine biosynthesis, succinyl-DAP pathway, aspartate => lysine (M00016)
